Threonine biosynthesis in Flocculibacter collagenilyticus SM1988

Genome GCF_016469335.1 (Gammaproteobacteria); 3 of 3 orthologous groups present.

- ThrB, Homoserine kinase (COG0083; EC 2.7.1.39): HUU81_RS03225 (WP_199611946.1, 335 aa)
  L-homoserine + ATP = O-phospho-L-homoserine + ADP + H(+)
- SrkA, Homoserine kinase (COG2334; EC 2.7.1.39): HUU81_RS16155 (WP_199609928.1, 324 aa)
  L-homoserine + ATP = O-phospho-L-homoserine + ADP + H(+)
- ThrC, Threonine synthase (COG0498; EC 4.2.3.1): HUU81_RS03230 (WP_199610839.1, 450 aa)
  O-phospho-L-homoserine + H2O = L-threonine + phosphate
